Cyanoamino acid metabolism - Acinetobacter ursingii
KEGG pathway aug00460
Organism: Acinetobacter ursingii (Prokaryotes > Bacteria > other Gammaproteobacteria > Acinetobacter)
The steps and any description are KEGG's general ones. This genome's genes are matched to them by orthology.
Only part of this genome's gene assignments is listed here.
Class: Metabolism > Metabolism of other amino acids

[Reactions]
* alpha-Aminopropiononitrile => Alanine. alpha-Aminopropiononitrile + 2 H2O <=> Alanine + Ammonia (R03542, EC 3.5.5.1). Catalysed by nitrilase: URS_3395.
* gamma-Amino-gamma-cyanobutanoate => Glutamate. gamma-Amino-gamma-cyanobutanoate + 2 H2O <=> Glutamate + Ammonia (R01887, EC 3.5.5.1). Catalysed by nitrilase: URS_3395.
* L-Asparagine => L-Aspartate. L-Asparagine + H2O <=> L-Aspartate + Ammonia (R00485, EC 3.5.1.1). Catalysed by L-asparaginase: URS_1524.
* Glycine <=> L-Serine. 5,10-Methylenetetrahydrofolate + Glycine + H2O <=> Tetrahydrofolate + L-Serine (R00945, EC 2.1.2.1). Catalysed by glycine hydroxymethyltransferase: URS_2302.
